Thiamine biosynthesis in Limnoglobus roseus PX52

Genome GCF_008254045.1 (Planctomycetota); 6 of 11 orthologous groups present.

- ThiC, 4-amino-2-methyl-5-hydroxymethylpyrimidine (HMP) synthase ThiC (COG0422; EC 4.1.99.17): PX52LOC_RS26565 (WP_149112925.1, 446 aa)
  5-amino-1-(5-phospho-beta-D-ribosyl)imidazole + S-adenosyl-L-methionine = 4-amino-2-methyl-5-(phosphooxymethyl)pyrimidine + CO + 5'-deoxyadenosine + formate + L-methionine + 3 H(+)
- ThiS, Sulfur carrier protein ThiS (COG2104): PX52LOC_RS35765 (WP_149114573.1, 345 aa)
- ThiE, Thiamine monophosphate synthase (COG0352; EC 2.5.1.3): PX52LOC_RS19420 (WP_149111650.1, 500 aa)
  (1) 2-[(2R,5Z)-2-carboxy-4-methylthiazol-5(2H)-ylidene]ethyl phosphate + 4-amino-2-methyl-5-(diphosphooxymethyl)pyrimidine + 2 H(+) = thiamine phosphate + CO2 + diphosphate. (2) 2-(2-carboxy-4-methylthiazol-5-yl)ethyl phosphate + 4-amino-2-methyl-5-(diphosphooxymethyl)pyrimidine + 2 H(+) = thiamine phosphate + CO2 + diphosphate. (3) 4-methyl-5-(2-phosphooxyethyl)-thiazole + 4-amino-2-methyl-5-(diphosphooxymethyl)pyrimidine + H(+) = thiamine phosphate + diphosphate
- ThiG, Thiazole synthase ThiGH, ThiG subunit (COG2022; EC 2.8.1.10): PX52LOC_RS35765 (WP_149114573.1, 345 aa)
  [ThiS sulfur-carrier protein]-C-terminal-Gly-aminoethanethioate + 2-iminoacetate + 1-deoxy-D-xylulose 5-phosphate = [ThiS sulfur-carrier protein]-C-terminal Gly-Gly + 2-[(2R,5Z)-2-carboxy-4-methylthiazol-5(2H)-ylidene]ethyl phosphate + 2 H2O + H(+)
- ThiH, 2-iminoacetate synthase ThiH (COG1060; EC 4.1.99.19): PX52LOC_RS27885 (WP_149113155.1, 373 aa), PX52LOC_RS29260 (WP_149113405.1, 375 aa)
  L-tyrosine + S-adenosyl-L-methionine + NADPH = 2-iminoacetate + 4-methylphenol + 5'-deoxyadenosine + L-methionine + NADP(+)
- ThiL, Thiamine monophosphate kinase (COG0611; EC 2.7.4.16): PX52LOC_RS00075 (WP_315853296.1, 309 aa)
  thiamine phosphate + ATP = thiamine diphosphate + ADP
Not found in this genome: ThiD (COG0351), ThiI (COG0301), ThiM (COG2145), ThiN (COG1564), ThiR (COG1992)
